NAD(+) biosynthesis in Petrotoga mexicana DSM 14811

Class: Cofactor biosynthesis. Proteins placed by automatic annotation (unreviewed entries).

Sub-pathway: nicotinate D-ribonucleotide from nicotinate
Step 1 of 1: nicotinate phosphoribosyltransferase (EC 6.3.4.21). Genes: X927_07470 (A0A2K1P7M6)
  5-phospho-alpha-D-ribose 1-diphosphate + nicotinate + ATP + H2O = nicotinate beta-D-ribonucleotide + ADP + phosphate + diphosphate [RHEA:36163]

Sub-pathway: deamido-NAD(+) from nicotinate D-ribonucleotide
Step 1 of 1: nicotinate-nucleotide adenylyltransferase (EC 2.7.7.18). Genes: nadD (X927_08490, A0A2K1P5X4)
  nicotinate beta-D-ribonucleotide + ATP + H(+) = deamido-NAD(+) + diphosphate [RHEA:22860]

Sub-pathway: NAD(+) from deamido-NAD(+) (L-Gln route)
Step 1 of 1: NAD(+) synthase (glutamine-hydrolyzing) (EC 6.3.5.1). Genes: nadE (X927_06580, A0A2K1P8F2)
  deamido-NAD(+) + L-glutamine + ATP + H2O = L-glutamate + AMP + diphosphate + NAD(+) + H(+) [RHEA:24384]
